UMP biosynthesis via salvage pathway in Mycolicibacterium chubuense NBB4

Class: Pyrimidine metabolism. Proteins placed by automatic annotation (unreviewed entries).

Sub-pathway: UMP from uracil
Step 1 of 1: uracil phosphoribosyltransferase (EC 2.4.2.9). Genes: upp (Mycch_1213, I4BFG4), upp (Mycch_2900, I4BK53)
  UMP + diphosphate = 5-phospho-alpha-D-ribose 1-diphosphate + uracil [RHEA:13017]
